LOC104823145 targets
Tarenaya hassleriana, PlantRegMap

Product: zinc-finger homeodomain protein 10-like
Method: promoter motif matches that lie in conserved elements or pass the FunTFBS conservation filter

Targets with a functional binding site (FunTFBS) (25):
LOC104799557, LOC104804812, LOC104804813, LOC104805582, LOC104808222, LOC104808223, LOC104809879, LOC104810072, LOC104810086, LOC104810336, LOC104810466, LOC104811056, LOC104814380, LOC104814405, LOC104815665, LOC104820794, LOC104820879, LOC104820881, LOC104821093, LOC104823011, LOC104823026, LOC104824546, LOC104825794, LOC104827162, LOC104827544

Targets with a motif in a conserved element (26):
LOC104824119, LOC104806771, LOC104798611, LOC104811712, LOC104798333, LOC104815779, LOC104818445, LOC104805367, LOC104827392, LOC104816665, LOC104805430, LOC104819802, LOC104818612, LOC104815543, LOC104801133, LOC104818976, LOC104800010, LOC104818074, LOC104822944, LOC104801034, LOC104811711, LOC104803036, LOC104815541, LOC104822241, LOC104803045,
LOC104823359
